A KEGG organism pathway
Organism: Kribbella sp. CA-293567 (Prokaryotes > Bacteria > Actinomycetota > Kribbella)
Derived from the reference map by orthology, which does not show that the pathway is active here.
Only part of this genome's gene assignments is listed here.

Reaction sequence 1 (genes listed for only part of it):
1) 5-Phospho-alpha-D-ribose 1-diphosphate <=> 1-(5-Phospho-D-ribosyl)-ATP. 1-(5-Phospho-D-ribosyl)-ATP + Diphosphate <=> ATP + 5-Phospho-alpha-D-ribose 1-diphosphate (R01071, EC 2.4.2.17). Catalysed by ATP phosphoribosyltransferase: hisG (OX958_10880).
2) 1-(5-Phospho-D-ribosyl)-ATP => Phosphoribosyl-AMP. Reaction R04035.
3) Phosphoribosyl-AMP => 5-(5-Phospho-D-ribosylaminoformimino)-1-(5-phosphoribosyl)-imidazole-4-carboxamide. Phosphoribosyl-AMP + H2O <=> 5-(5-Phospho-D-ribosylaminoformimino)-1-(5-phosphoribosyl)-imidazole-4-carboxamide (R04037, EC 3.5.4.19). Catalysed by phosphoribosyl-AMP cyclohydrolase: hisI (OX958_20770).
4) 5-(5-Phospho-D-ribosylaminoformimino)-1-(5-phosphoribosyl)-imidazole-4-carboxamide <=> N-(5'-Phospho-D-1'-ribulosylformimino)-5-amino-1-(5''-phospho-D-ribosyl)-4-imidazolecarboxamide (R04640, EC 5.3.1.16). Catalysed by phosphoribosyl isomerase A: priA (OX958_20920).
5) N-(5'-Phospho-D-1'-ribulosylformimino)-5-amino-1-(5''-phospho-D-ribosyl)-4-imidazolecarboxamide => D-erythro-1-(Imidazol-4-yl)glycerol 3-phosphate. N-(5'-Phospho-D-1'-ribulosylformimino)-5-amino-1-(5''-phospho-D-ribosyl)-4-imidazolecarboxamide + L-Glutamine <=> D-erythro-1-(Imidazol-4-yl)glycerol 3-phosphate + 1-(5'-Phosphoribosyl)-5-amino-4-imidazolecarboxamide + L-Glutamate (R04558, EC 4.3.2.10). Catalysed by imidazole glycerol-phosphate synthase subunit HisF: hisF (OX958_20875); imidazole glycerol-phosphate synthase subunit HisH: hisH (OX958_21480).
6) D-erythro-1-(Imidazol-4-yl)glycerol 3-phosphate => 3-(Imidazol-4-yl)-2-oxopropyl phosphate. D-erythro-1-(Imidazol-4-yl)glycerol 3-phosphate <=> 3-(Imidazol-4-yl)-2-oxopropyl phosphate + H2O (R03457, EC 4.2.1.19). Catalysed by imidazoleglycerol-phosphate dehydratase: hisB (OX958_21485).
7) 3-(Imidazol-4-yl)-2-oxopropyl phosphate <=> L-Histidinol phosphate. L-Histidinol phosphate + 2-Oxoglutarate <=> 3-(Imidazol-4-yl)-2-oxopropyl phosphate + L-Glutamate (R03243, EC 2.6.1.9). Catalysed by histidinol-phosphate aminotransferase: hisC (OX958_02685), OX958_21490.
8) L-Histidinol phosphate => L-Histidinol. L-Histidinol phosphate + H2O <=> L-Histidinol + Orthophosphate (R03013, EC 3.1.3.15). Catalysed by histidinol-phosphatase: hisN (OX958_10395).
9) L-Histidinol => L-Histidinal. L-Histidinol + NAD+ <=> L-Histidinal + NADH + H+ (R03012, EC 1.1.1.23). Catalysed by histidinol dehydrogenase: hisD (OX958_21495).
10) L-Histidinal => L-Histidine. L-Histidinal + H2O + NAD+ <=> L-Histidine + NADH + H+ (R01163, EC 1.1.1.23). Catalysed by histidinol dehydrogenase: hisD.

Reaction sequence 2 (genes listed for only part of it):
1) L-Glutamate + L-Cysteine => gamma-L-Glutamyl-L-cysteine. Reaction R00894.
2) New starting compound: L-Histidine => Hercynine. L-Histidine + 3 S-Adenosyl-L-methionine + H+ <=> Hercynine + 3 S-Adenosyl-L-homocysteine (R01169, EC 2.1.1.44). Catalysed by L-histidine Nalpha-methyltransferase: egtD (OX958_10735).
3) gamma-L-Glutamyl-L-cysteine + Hercynine => gamma-L-Glutamyl-S-(hercyn-2-yl)-L-cysteine S-oxide. Hercynine + gamma-L-Glutamyl-L-cysteine + Oxygen <=> gamma-L-Glutamyl-S-(hercyn-2-yl)-L-cysteine S-oxide + H2O (R11013, EC 1.14.99.50). Catalysed by gamma-glutamyl hercynylcysteine S-oxide synthase: egtB (OX958_10725).
4) gamma-L-Glutamyl-S-(hercyn-2-yl)-L-cysteine S-oxide => S-(Hercyn-2-yl)-L-cysteine S-oxide. gamma-L-Glutamyl-S-(hercyn-2-yl)-L-cysteine S-oxide + H2O <=> S-(Hercyn-2-yl)-L-cysteine S-oxide + L-Glutamate (R11021, EC 3.5.1.118). Catalysed by gamma-glutamyl hercynylcysteine S-oxide hydrolase: egtC (OX958_10730).
5) S-(Hercyn-2-yl)-L-cysteine S-oxide => Ergothioneine. Reaction R11023.

Further reactions:
* 4-Imidazolone-5-propanoate => N-Formimino-L-glutamate. 4-Imidazolone-5-propanoate + H2O <=> N-Formimino-L-glutamate (R02288, EC 3.5.2.7). Catalysed by imidazolonepropionase: hutI (OX958_03230).
* Imidazole-4-acetaldehyde => Imidazole-4-acetate. Imidazole-4-acetaldehyde + NAD+ + H2O <=> Imidazole-4-acetate + NADH + H+ (R04065, EC 1.2.1.3). Catalysed by aldehyde dehydrogenase (NAD+): OX958_29580.

Name of this pathway: Histidine metabolism - Kribbella sp. CA-293567
KEGG pathway kri00340
Class: Metabolism > Amino acid metabolism

Modules complete in this genome:
* Histidine biosynthesis, PRPP => histidine (M00026)
